Caprolactam degradation - Brucella ovis
KEGG pathway bov00930
Organism: Brucella ovis (Prokaryotes > Bacteria > Alphaproteobacteria > Brucella)
Projected from a reference pathway through KEGG orthologs, so not all of it need apply to this organism.
Class: Metabolism > Xenobiotics biodegradation and metabolism

Reactions:
* 5-Carboxy-2-pentenoyl-CoA => (3S)-3-Hydroxyadipyl-CoA. 5-Carboxy-2-pentenoyl-CoA + H2O <=> (3S)-3-Hydroxyadipyl-CoA (R06942, EC 4.2.1.17). Catalysed by enoyl-CoA hydratase: BOV_2097; 3-hydroxyacyl-CoA dehydrogenase / enoyl-CoA hydratase / 3-hydroxybutyryl-CoA epimerase: fadB (BOV_A0744).
* (3S)-3-Hydroxyadipyl-CoA => 3-Oxoadipyl-CoA. (3S)-3-Hydroxyadipyl-CoA + NAD+ <=> 3-Oxoadipyl-CoA + NADH + H+ (R06941, EC 1.1.1.35). Catalysed by 3-hydroxyacyl-CoA dehydrogenase / enoyl-CoA hydratase / 3-hydroxybutyryl-CoA epimerase: fadB.
